Regulon: Potri.013G091400 targets
Species: Populus trichocarpa
Database: PlantRegMap
Method: promoter scan with the factor's binding motif, no further support

Genes with the motif in their promoter (863):
Potri.001G003200, Potri.001G004400, Potri.001G010200, Potri.001G010300, Potri.001G012000, Potri.001G021600, Potri.001G029400, Potri.001G038800, Potri.001G045200, Potri.001G046200, Potri.001G049500, Potri.001G049900, Potri.001G059400, Potri.001G060100, Potri.001G061800, Potri.001G061900, Potri.001G067600, Potri.001G070000, Potri.001G075800, Potri.001G078600, Potri.001G081200, Potri.001G088900, Potri.001G093800, Potri.001G097900, Potri.001G108600,
Potri.001G132500, Potri.001G139700, Potri.001G140900, Potri.001G146200, Potri.001G150000, Potri.001G167100, Potri.001G170600, Potri.001G172600, Potri.001G180600, Potri.001G185700, Potri.001G205900, Potri.001G206100, Potri.001G208200, Potri.001G211100, Potri.001G213000, Potri.001G217600, Potri.001G220000, Potri.001G222400, Potri.001G222600, Potri.001G229600, Potri.001G239500, Potri.001G240200, Potri.001G250600, Potri.001G251900, Potri.001G258000,
Potri.001G260500, Potri.001G262500, Potri.001G272800, Potri.001G274800, Potri.001G276700, Potri.001G282000, Potri.001G285800, Potri.001G294800, Potri.001G297000, Potri.001G299600, Potri.001G308400, Potri.001G312500, Potri.001G319600, Potri.001G329400, Potri.001G332900, Potri.001G335200, Potri.001G335700, Potri.001G336800, Potri.001G339100, Potri.001G360100, Potri.001G370300, Potri.001G373800, Potri.001G376200, Potri.001G383000, Potri.001G383400,
Potri.001G385100, Potri.001G392200, Potri.001G392900, Potri.001G404900, Potri.001G407900, Potri.001G408800, Potri.001G412400, Potri.001G413400, Potri.001G421900, Potri.001G427300, Potri.001G430600, Potri.001G432500, Potri.001G432600, Potri.001G435900, Potri.001G437900, Potri.001G444800, Potri.001G447200, Potri.001G447600, Potri.001G450000, Potri.001G451900, Potri.001G452200, Potri.001G456400, Potri.001G458400, Potri.001G462700, Potri.001G463400,
Potri.001G466100, Potri.002G005900, Potri.002G009300, Potri.002G012500, Potri.002G012800, Potri.002G014900, Potri.002G019200, Potri.002G019400, Potri.002G021300, Potri.002G027900, Potri.002G029200, Potri.002G029500, Potri.002G031100, Potri.002G032100, Potri.002G036000, Potri.002G038400, Potri.002G047000, Potri.002G047600, Potri.002G052000, Potri.002G053100, Potri.002G057700, Potri.002G060500, Potri.002G060600, Potri.002G065500, Potri.002G066300,
Potri.002G076000, Potri.002G076100, Potri.002G077100, Potri.002G082700, Potri.002G082800, Potri.002G088000, Potri.002G089400, Potri.002G090600, Potri.002G115800, Potri.002G116700, Potri.002G118500, Potri.002G120800, Potri.002G121700, Potri.002G121800, Potri.002G124900, Potri.002G130300, Potri.002G134300, Potri.002G134500, Potri.002G142600, Potri.002G146700, Potri.002G149500, Potri.002G163300, Potri.002G171100, Potri.002G176600, Potri.002G178300,
Potri.002G195000, Potri.002G204200, Potri.002G207900, Potri.002G211500, Potri.002G217200, Potri.002G217900, Potri.002G228200, Potri.002G241400, Potri.002G242000, Potri.002G244100, Potri.002G259400, Potri.003G007300, Potri.003G007800, Potri.003G008000, Potri.003G010300, Potri.003G011700, Potri.003G013000, Potri.003G014500, Potri.003G018400, Potri.003G020600, Potri.003G032100, Potri.003G033000, Potri.003G033200, Potri.003G037400, Potri.003G039600,
Potri.003G041300, Potri.003G065400, Potri.003G070700, Potri.003G086900, Potri.003G087800, Potri.003G097900, Potri.003G105900, Potri.003G108800, Potri.003G112700, Potri.003G129700, Potri.003G136700, Potri.003G137000, Potri.003G137800, Potri.003G138000, Potri.003G142000, Potri.003G147800, Potri.003G162500, Potri.003G164500, Potri.003G165400, Potri.003G181600, Potri.003G185000, Potri.003G190300, Potri.003G202500, Potri.003G204800, Potri.003G211100,
Potri.004G002700, Potri.004G003000, Potri.004G014200, Potri.004G016200, Potri.004G016600, Potri.004G019900, Potri.004G020700, Potri.004G022900, Potri.004G026600, Potri.004G036200, Potri.004G040100, Potri.004G042100, Potri.004G051500, Potri.004G052500, Potri.004G060200, Potri.004G070400, Potri.004G077900, Potri.004G082700, Potri.004G084200, Potri.004G092400, Potri.004G093000, Potri.004G098300, Potri.004G103400, Potri.004G116200, Potri.004G121700,
Potri.004G123600, Potri.004G123700, Potri.004G126900, Potri.004G133800, Potri.004G140100, Potri.004G140800, Potri.004G143300, Potri.004G159900, Potri.004G168800, Potri.004G172300, Potri.004G173500, Potri.004G176100, Potri.004G179700, Potri.004G183500, Potri.004G184700, Potri.004G198500, Potri.004G201200, Potri.004G202400, Potri.004G202600, Potri.004G204000, Potri.004G205700, Potri.004G219600, Potri.004G220300, Potri.004G227000, Potri.004G230900,
Potri.005G000600, Potri.005G005200, Potri.005G006700, Potri.005G006800, Potri.005G007000, Potri.005G008700, Potri.005G014700, Potri.005G032100, Potri.005G036300, Potri.005G037900, Potri.005G044000, Potri.005G053100, Potri.005G053600, Potri.005G053900, Potri.005G060600, Potri.005G063000, Potri.005G081900, Potri.005G087100, Potri.005G090200, Potri.005G091800, Potri.005G094700, Potri.005G094900, Potri.005G110000, Potri.005G122300, Potri.005G123400,
Potri.005G126800, Potri.005G133300, Potri.005G139500, Potri.005G140700, Potri.005G143200, Potri.005G152500, Potri.005G161900, Potri.005G163900, Potri.005G166300, Potri.005G170100, Potri.005G176300, Potri.005G182900, Potri.005G183800, Potri.005G183900, Potri.005G185900, Potri.005G186100, Potri.005G195200, Potri.005G196600, Potri.005G199200, Potri.005G199300, Potri.005G203800, Potri.005G207200, Potri.005G212800, Potri.005G220700, Potri.005G222000,
Potri.005G224800, Potri.005G228200, Potri.005G233500, Potri.005G234900, Potri.005G245300, Potri.005G248900, Potri.005G256700, Potri.006G015100, Potri.006G017300, Potri.006G017400, Potri.006G025100, Potri.006G025700, Potri.006G034100, Potri.006G039200, Potri.006G041100, Potri.006G050900, Potri.006G055500, Potri.006G055900, Potri.006G061100, Potri.006G061400, Potri.006G068300, Potri.006G088500, Potri.006G088700, Potri.006G093400, Potri.006G101500,
Potri.006G103400, Potri.006G103500, Potri.006G107500, Potri.006G111800, Potri.006G112700, Potri.006G152500, Potri.006G154700, Potri.006G155000, Potri.006G158700, Potri.006G168500, Potri.006G176100, Potri.006G180100, Potri.006G188000, Potri.006G188100, Potri.006G198200, Potri.006G204400, Potri.006G204700, Potri.006G206800, Potri.006G216200, Potri.006G219300, Potri.006G219900, Potri.006G220500, Potri.006G228700, Potri.006G228800, Potri.006G235900,
Potri.006G238700, Potri.006G244100, Potri.006G255100, Potri.006G263200, Potri.006G269800, Potri.007G000300, Potri.007G002900, Potri.007G003600, Potri.007G008300, Potri.007G009700, Potri.007G030000, Potri.007G031200, Potri.007G037900, Potri.007G040300, Potri.007G041500, Potri.007G046700, Potri.007G054000, Potri.007G068200, Potri.007G069000, Potri.007G080800, Potri.007G081100, Potri.007G086800, Potri.007G088400, Potri.007G089700, Potri.007G094200,
Potri.007G131000, Potri.007G140500, Potri.007G143900, Potri.008G002300, Potri.008G002800, Potri.008G009500, Potri.008G010500, Potri.008G016500, Potri.008G019300, Potri.008G023900, Potri.008G030900, Potri.008G031400, Potri.008G033800, Potri.008G042300, Potri.008G049500, Potri.008G052900, Potri.008G058200, Potri.008G062400, Potri.008G062900, Potri.008G068500, Potri.008G076000, Potri.008G081400, Potri.008G082600, Potri.008G082700, Potri.008G084200,
Potri.008G084300, Potri.008G085100, Potri.008G089800, Potri.008G090700, Potri.008G096800, Potri.008G099200, Potri.008G115300, Potri.008G121500, Potri.008G124700, Potri.008G135400, Potri.008G144500, Potri.008G145900, Potri.008G147700, Potri.008G149200, Potri.008G151400, Potri.008G159500, Potri.008G161700, Potri.008G165300, Potri.008G166400, Potri.008G166600, Potri.008G174200, Potri.008G176800, Potri.008G179300, Potri.008G187600, Potri.008G196800,
Potri.008G205900, Potri.008G209500, Potri.008G209900, Potri.008G223800, Potri.009G005400, Potri.009G018500, Potri.009G022800, Potri.009G023400, Potri.009G030500, Potri.009G039300, Potri.009G041100, Potri.009G043200, Potri.009G043800, Potri.009G044600, Potri.009G047000, Potri.009G067200, Potri.009G077400, Potri.009G082200, Potri.009G083800, Potri.009G090700, Potri.009G092400, Potri.009G108700, Potri.009G110400, Potri.009G111500, Potri.009G113800,
Potri.009G122600, Potri.009G133500, Potri.009G149300, Potri.009G149400, Potri.009G152700, Potri.009G159100, Potri.009G161600, Potri.009G163100, Potri.009G166800, Potri.009G168700, Potri.010G000600, Potri.010G024600, Potri.010G035000, Potri.010G037800, Potri.010G041800, Potri.010G044700, Potri.010G047000, Potri.010G049100, Potri.010G049300, Potri.010G051100, Potri.010G052500, Potri.010G056000, Potri.010G056100, Potri.010G062700, Potri.010G063300,
Potri.010G067200, Potri.010G072000, Potri.010G077000, Potri.010G085400, Potri.010G086600, Potri.010G088100, Potri.010G089100, Potri.010G089500, Potri.010G091600, Potri.010G092700, Potri.010G093100, Potri.010G097700, Potri.010G111900, Potri.010G113000, Potri.010G116000, Potri.010G118100, Potri.010G118200, Potri.010G119500, Potri.010G123300, Potri.010G123900, Potri.010G124200, Potri.010G133100, Potri.010G135600, Potri.010G142500, Potri.010G148800,
Potri.010G155500, Potri.010G166800, Potri.010G171200, Potri.010G172500, Potri.010G180800, Potri.010G182100, Potri.010G184800, Potri.010G188000, Potri.010G194100, Potri.010G194300, Potri.010G194400, Potri.010G194600, Potri.010G199300, Potri.010G201500, Potri.010G209100, Potri.010G222100, Potri.010G228400, Potri.010G240100, Potri.010G240700, Potri.010G242600, Potri.010G249700, Potri.010G252700, Potri.011G007500, Potri.011G007800, Potri.011G012900,
Potri.011G014700, Potri.011G015600, Potri.011G017500, Potri.011G020100, Potri.011G021500, Potri.011G033200, Potri.011G037500, Potri.011G046400, Potri.011G048800, Potri.011G054400, Potri.011G063700, Potri.011G064400, Potri.011G064900, Potri.011G066900, Potri.011G089500, Potri.011G091200, Potri.011G091400, Potri.011G096800, Potri.011G116000, Potri.011G117000, Potri.011G118800, Potri.011G121600, Potri.011G123000, Potri.011G129400, Potri.011G139500,
Potri.011G142100, Potri.011G142300, Potri.011G151000, Potri.011G152000, Potri.012G002900, Potri.012G003300, Potri.012G017300, Potri.012G032300, Potri.012G040500, Potri.012G043500, Potri.012G044900, Potri.012G046600, Potri.012G051200, Potri.012G059600, Potri.012G061200, Potri.012G072100, Potri.012G074700, Potri.012G076100, Potri.012G076500, Potri.012G077100, Potri.012G080500, Potri.012G082600, Potri.012G083800, Potri.012G090400, Potri.012G099500,
Potri.012G102200, Potri.012G102600, Potri.012G105100, Potri.012G105900, Potri.012G107000, Potri.012G113600, Potri.012G117100, Potri.012G118500, Potri.012G119200, Potri.012G125800, Potri.012G129700, Potri.012G131400, Potri.012G133100, Potri.012G135300, Potri.012G140000, Potri.012G140800, Potri.013G008700, Potri.013G027100, Potri.013G041800, Potri.013G043100, Potri.013G045500, Potri.013G048000, Potri.013G054000, Potri.013G076800, Potri.013G078500,
Potri.013G103600, Potri.013G107000, Potri.013G108800, Potri.013G113300, Potri.013G114700, Potri.013G115100, Potri.013G122400, Potri.013G126500, Potri.013G130600, Potri.013G133400, Potri.013G154700, Potri.014G003800, Potri.014G004300, Potri.014G005600, Potri.014G007300, Potri.014G011800, Potri.014G019800, Potri.014G024200, Potri.014G026200, Potri.014G034700, Potri.014G036000, Potri.014G038900, Potri.014G048200, Potri.014G056000, Potri.014G058100,
Potri.014G060300, Potri.014G062800, Potri.014G063100, Potri.014G069900, Potri.014G071100, Potri.014G073400, Potri.014G078200, Potri.014G093200, Potri.014G095500, Potri.014G097700, Potri.014G098900, Potri.014G099600, Potri.014G102300, Potri.014G108600, Potri.014G112500, Potri.014G114400, Potri.014G115400, Potri.014G118700, Potri.014G125000, Potri.014G128500, Potri.014G132200, Potri.014G136100, Potri.014G139000, Potri.014G139200, Potri.014G143400,
Potri.014G143500, Potri.014G152000, Potri.014G156000, Potri.014G158900, Potri.014G159700, Potri.014G164100, Potri.014G164600, Potri.014G170000, Potri.014G170800, Potri.014G178100, Potri.014G179700, Potri.014G185800, Potri.014G188000, Potri.014G188200, Potri.014G191800, Potri.015G001100, Potri.015G004300, Potri.015G004700, Potri.015G007800, Potri.015G011200, Potri.015G015200, Potri.015G017500, Potri.015G023700, Potri.015G036400, Potri.015G043300,
Potri.015G048600, Potri.015G057400, Potri.015G058500, Potri.015G063800, Potri.015G067000, Potri.015G067600, Potri.015G071100, Potri.015G072600, Potri.015G073800, Potri.015G074800, Potri.015G083900, Potri.015G100500, Potri.015G102300, Potri.015G110100, Potri.015G120500, Potri.015G127700, Potri.015G129600, Potri.015G133000, Potri.015G133700, Potri.015G134700, Potri.015G145100, Potri.015G145300, Potri.016G007300, Potri.016G011600, Potri.016G012500,
Potri.016G014100, Potri.016G014300, Potri.016G014700, Potri.016G028800, Potri.016G037500, Potri.016G038000, Potri.016G041300, Potri.016G042000, Potri.016G046600, Potri.016G067000, Potri.016G071100, Potri.016G072700, Potri.016G075400, Potri.016G092500, Potri.016G096600, Potri.016G097400, Potri.016G099100, Potri.016G118700, Potri.016G124200, Potri.016G125600, Potri.016G132400, Potri.017G004600, Potri.017G007400, Potri.017G012400, Potri.017G026900,
Potri.017G031100, Potri.017G031900, Potri.017G033100, Potri.017G036500, Potri.017G044300, Potri.017G050200, Potri.017G056800, Potri.017G057000, Potri.017G062200, Potri.017G078100, Potri.017G078600, Potri.017G081000, Potri.017G103400, Potri.017G104600, Potri.017G109200, Potri.017G113100, Potri.017G115700, Potri.017G124900, Potri.017G126900, Potri.017G128500, Potri.017G129000, Potri.017G133700, Potri.017G144400, Potri.017G151900, Potri.017G152000,
Potri.018G000600, Potri.018G003100, Potri.018G004300, Potri.018G007500, Potri.018G017700, Potri.018G035100, Potri.018G039000, Potri.018G046100, Potri.018G048200, Potri.018G048300, Potri.018G061800, Potri.018G061900, Potri.018G062100, Potri.018G071100, Potri.018G072600, Potri.018G081300, Potri.018G087500, Potri.018G087700, Potri.018G091500, Potri.018G096800, Potri.018G112000, Potri.018G117000, Potri.018G129100, Potri.018G131200, Potri.018G137400,
Potri.018G138300, Potri.018G138800, Potri.018G149200, Potri.018G152000, Potri.019G000300, Potri.019G001400, Potri.019G003300, Potri.019G003800, Potri.019G012400, Potri.019G012600, Potri.019G012700, Potri.019G012900, Potri.019G014400, Potri.019G017000, Potri.019G023900, Potri.019G024400, Potri.019G031400, Potri.019G041000, Potri.019G042000, Potri.019G049500, Potri.019G052300, Potri.019G062800, Potri.019G064200, Potri.019G064600, Potri.019G069100,
Potri.019G069900, Potri.019G080400, Potri.019G082100, Potri.019G085700, Potri.019G091600, Potri.019G097700, Potri.019G102200, Potri.019G103200, Potri.019G106000, Potri.019G106700, Potri.019G109400, Potri.019G113900, Potri.019G114800, Potri.019G127300, Potri.019G128000, Potri.T001200, Potri.T003200, Potri.T012500, Potri.T015800, Potri.T024600, Potri.T024800, Potri.T028300, Potri.T028500, Potri.T028700, Potri.T039000,
Potri.T041800, Potri.T042600, Potri.T044400, Potri.T046600, Potri.T047100, Potri.T052500, Potri.T054700, Potri.T057900, Potri.T059300, Potri.T066300, Potri.T077400, Potri.T079800, Potri.T081600, Potri.T082800, Potri.T083400, Potri.T083900, Potri.T102600, Potri.T110400, Potri.T111100, Potri.T115000, Potri.T116400, Potri.T118200, Potri.T118300, Potri.T126000, Potri.T127800,
Potri.T133600, Potri.T134000, Potri.T141100, Potri.T143700, Potri.T144300, Potri.T149800, Potri.T150700, Potri.T152200, Potri.T153400, Potri.T156000, Potri.T157900, Potri.T160800, Potri.T167300
